Organism: Streptosporangium roseum DSM 43021. Proteins placed by automatic annotation (unreviewed entries).

Other members. Genes: Sros_9361 (D2BEE2)

Pathway: glycosylphosphatidylinositol-anchor biosynthesis (glycolipid biosynthesis) in Streptosporangium roseum DSM 43021.
